PpGpp biosynthesis in Mycobacterium vicinigordonae

Class: Purine metabolism. Proteins placed by automatic annotation (unreviewed entries).

Sub-pathway: ppGpp from GTP
Step 1 of 2: GTP diphosphokinase (EC 2.7.6.5). Genes: H0P51_11615 (A0A7D6I0G5)
  GTP + ATP = guanosine 3'-diphosphate 5'-triphosphate + AMP [RHEA:22088]
